A KEGG organism pathway
Organism: Rubrivivax gelatinosus (Prokaryotes > Bacteria > Betaproteobacteria > Rubrivivax)
The steps and any description are KEGG's general ones. This genome's genes are matched to them by orthology.

Reactions
* UDP-N-acetyl-alpha-D-glucosamine => UDP-N-acetyl-3-(1-carboxyvinyl)-D-glucosamine. Phosphoenolpyruvate + UDP-N-acetyl-alpha-D-glucosamine <=> UDP-N-acetyl-3-(1-carboxyvinyl)-D-glucosamine + Orthophosphate (R00660, EC 2.5.1.7). Catalysed by UDP-N-acetylglucosamine 1-carboxyvinyltransferase: murA (RGE_08570).
* UDP-N-acetyl-3-(1-carboxyvinyl)-D-glucosamine => UDP-N-acetylmuramate. UDP-N-acetylmuramate + NAD+ <=> UDP-N-acetyl-3-(1-carboxyvinyl)-D-glucosamine + NADH + H+ (R03191, EC 1.3.1.98). Catalysed by UDP-N-acetylmuramate dehydrogenase: murB (RGE_14110).
* UDP-N-acetylmuramate => UDP-N-acetylmuramoyl-L-alanine. ATP + UDP-N-acetylmuramate + L-Alanine <=> ADP + Orthophosphate + UDP-N-acetylmuramoyl-L-alanine (R03193, EC 6.3.2.8). Catalysed by UDP-N-acetylmuramate--alanine ligase: murC (RGE_09550).
* UDP-N-acetylmuramoyl-L-alanine => UDP-N-acetylmuramoyl-L-alanyl-D-glutamate. ATP + UDP-N-acetylmuramoyl-L-alanine + D-Glutamate <=> ADP + Orthophosphate + UDP-N-acetylmuramoyl-L-alanyl-D-glutamate (R02783, EC 6.3.2.9). Catalysed by UDP-N-acetylmuramoylalanine--D-glutamate ligase: murD (RGE_09520).
* UDP-N-acetylmuramoyl-L-alanyl-gamma-D-glutamyl-L-lysine + D-Alanyl-D-alanine => UDPMurNAc(oyl-L-Ala-D-gamma-Glu-L-Lys-D-Ala-D-Ala). ATP + UDP-N-acetylmuramoyl-L-alanyl-gamma-D-glutamyl-L-lysine + D-Alanyl-D-alanine <=> ADP + Orthophosphate + UDPMurNAc(oyl-L-Ala-D-gamma-Glu-L-Lys-D-Ala-D-Ala) (R04573, EC 6.3.2.10). Catalysed by UDP-N-acetylmuramoyl-tripeptide--D-alanyl-D-alanine ligase: murF (RGE_09500).
* UDPMurNAc(oyl-L-Ala-D-gamma-Glu-L-Lys-D-Ala-D-Ala) + di-trans,poly-cis-Undecaprenyl phosphate => MurAc(oyl-L-Ala-D-gamma-Glu-L-Lys-D-Ala-D-Ala)-diphospho-undecaprenol. UDPMurNAc(oyl-L-Ala-D-gamma-Glu-L-Lys-D-Ala-D-Ala) + di-trans,poly-cis-Undecaprenyl phosphate <=> UMP + MurAc(oyl-L-Ala-D-gamma-Glu-L-Lys-D-Ala-D-Ala)-diphospho-undecaprenol (R05629, EC 2.7.8.13). Catalysed by phospho-N-acetylmuramoyl-pentapeptide-transferase: mraY (RGE_09510).
* MurAc(oyl-L-Ala-D-gamma-Glu-L-Lys-D-Ala-D-Ala)-diphospho-undecaprenol => Undecaprenyl-diphospho-N-acetylmuramoyl-(N-acetylglucosamine)-L-alanyl-gamma-D-glutamyl-L-lysyl-D-alanyl-D-alanine. MurAc(oyl-L-Ala-D-gamma-Glu-L-Lys-D-Ala-D-Ala)-diphospho-undecaprenol + UDP-N-acetyl-alpha-D-glucosamine <=> Undecaprenyl-diphospho-N-acetylmuramoyl-(N-acetylglucosamine)-L-alanyl-gamma-D-glutamyl-L-lysyl-D-alanyl-D-alanine + UDP (R05662, EC 2.4.1.227). Catalysed by UDP-N-acetylglucosamine--N-acetylmuramyl-(pentapeptide) pyrophosphoryl-undecaprenol N-acetylglucosamine transferase: murG (RGE_09540).
* UDP-N-acetylmuramoyl-L-alanyl-D-glutamate => UDP-N-acetylmuramoyl-L-alanyl-gamma-D-glutamyl-meso-2,6-diaminopimelate. ATP + UDP-N-acetylmuramoyl-L-alanyl-D-glutamate + meso-2,6-Diaminoheptanedioate <=> ADP + Orthophosphate + UDP-N-acetylmuramoyl-L-alanyl-gamma-D-glutamyl-meso-2,6-diaminopimelate (R02788, EC 6.3.2.13). Catalysed by UDP-N-acetylmuramoyl-L-alanyl-D-glutamate--2,6-diaminopimelate ligase: murE (RGE_09490).
* UDP-N-acetylmuramoyl-L-alanyl-gamma-D-glutamyl-meso-2,6-diaminopimelate + D-Alanyl-D-alanine => UDP-N-acetylmuramoyl-L-alanyl-D-glutamyl-6-carboxy-L-lysyl-D-alanyl-D-alanine. ATP + UDP-N-acetylmuramoyl-L-alanyl-gamma-D-glutamyl-meso-2,6-diaminopimelate + D-Alanyl-D-alanine <=> ADP + Orthophosphate + UDP-N-acetylmuramoyl-L-alanyl-D-glutamyl-6-carboxy-L-lysyl-D-alanyl-D-alanine (R04617, EC 6.3.2.10). Catalysed by UDP-N-acetylmuramoyl-tripeptide--D-alanyl-D-alanine ligase: murF.
* UDP-N-acetylmuramoyl-L-alanyl-D-glutamyl-6-carboxy-L-lysyl-D-alanyl-D-alanine + di-trans,poly-cis-Undecaprenyl phosphate => Undecaprenyl-diphospho-N-acetylmuramoyl-L-alanyl-D-glutamyl-meso-2,6-diaminopimeloyl-D-alanyl-D-alanine. UDP-N-acetylmuramoyl-L-alanyl-D-glutamyl-6-carboxy-L-lysyl-D-alanyl-D-alanine + di-trans,poly-cis-Undecaprenyl phosphate <=> UMP + Undecaprenyl-diphospho-N-acetylmuramoyl-L-alanyl-D-glutamyl-meso-2,6-diaminopimeloyl-D-alanyl-D-alanine (R05630, EC 2.7.8.13). Catalysed by phospho-N-acetylmuramoyl-pentapeptide-transferase: mraY.
* Undecaprenyl-diphospho-N-acetylmuramoyl-L-alanyl-D-glutamyl-meso-2,6-diaminopimeloyl-D-alanyl-D-alanine => Undecaprenyl-diphospho-N-acetylmuramoyl-(N-acetylglucosamine)-L-alanyl-D-glutamyl-meso-2,6-diaminopimeloyl-D-alanyl-D-alanine. Undecaprenyl-diphospho-N-acetylmuramoyl-L-alanyl-D-glutamyl-meso-2,6-diaminopimeloyl-D-alanyl-D-alanine + UDP-N-acetyl-alpha-D-glucosamine <=> Undecaprenyl-diphospho-N-acetylmuramoyl-(N-acetylglucosamine)-L-alanyl-D-glutamyl-meso-2,6-diaminopimeloyl-D-alanyl-D-alanine + UDP (R05032, EC 2.4.1.227). Catalysed by UDP-N-acetylglucosamine--N-acetylmuramyl-(pentapeptide) pyrophosphoryl-undecaprenol N-acetylglucosamine transferase: murG.
* UDP-N-acetyl-3-(1-carboxyvinyl)-D-glucosamine => UDP-N-acetylmuramate. UDP-N-acetylmuramate + NADP+ <=> UDP-N-acetyl-3-(1-carboxyvinyl)-D-glucosamine + NADPH + H+ (R03192, EC 1.3.1.98). Catalysed by UDP-N-acetylmuramate dehydrogenase: murB.
* D-Alanine <=> D-Alanyl-D-alanine. ATP + 2 D-Alanine <=> ADP + Orthophosphate + D-Alanyl-D-alanine (R01150, EC 6.3.2.4). Catalysed by D-alanine-D-alanine ligase: ddl (RGE_09560).
* trans,trans-Farnesyl diphosphate => di-trans,poly-cis-Undecaprenyl diphosphate. trans,trans-Farnesyl diphosphate + 8 Isopentenyl diphosphate <=> di-trans,poly-cis-Undecaprenyl diphosphate + 8 Diphosphate (R06447, EC 2.5.1.31). Catalysed by undecaprenyl diphosphate synthase: uppS (RGE_27350).
* di-trans,poly-cis-Undecaprenyl diphosphate => di-trans,poly-cis-Undecaprenyl phosphate. di-trans,poly-cis-Undecaprenyl diphosphate + H2O <=> di-trans,poly-cis-Undecaprenyl phosphate + Orthophosphate (R05627, EC 3.6.1.27). Catalysed by undecaprenyl-diphosphatase: RGE_13090, uppP (RGE_35030); undecaprenyl-diphosphatase: RGE_24940.

Other genes on the map
* mtgA (RGE_42220): monofunctional biosynthetic peptidoglycan transglycosylase MtgA [K03814; EC 2.4.99.28]
* mrcA (RGE_08160): penicillin-binding protein 1A MrcA [K05366; EC 2.4.99.28, 3.4.16.4]
* mrcA (RGE_12210): penicillin-binding protein 1A MrcA [K05366; EC 2.4.99.28, 3.4.16.4]
* ftsW (RGE_09530): cell division protein FtsW [K03588; EC 2.4.99.28]
* rodA (RGE_46630): rod shape-determining protein RodA [K05837; EC 2.4.99.28]
* mrdA (RGE_46640): penicillin-binding protein 2 MrdA [K05515; EC 3.4.16.4]
* ftsI (RGE_09480): peptidoglycan synthetase FtsI [K03587; EC 3.4.16.4]
* dacC (RGE_44100): D-alanyl-D-alanine carboxypeptidase DacC [K07258; EC 3.4.16.4]
* dacB (RGE_04750): D-alanyl-D-alanine carboxypeptidase DacB [K07259; EC 3.4.16.4, 3.4.21.-]

Name of this pathway: Peptidoglycan biosynthesis - Rubrivivax gelatinosus
KEGG pathway rge00550
Class: Metabolism > Glycan biosynthesis and metabolism
